Organism: Canis lupus familiaris

Ligands in cell-cell communication lists:
BGN (Biglycan): listed by ConnectomeDB2025; inferred from the human pair; PMID 19605353

Receptor: P2RX7